Protoheme biosynthesis in Paraburkholderia largidicola

Class: Porphyrin-containing compound metabolism. Proteins placed by automatic annotation (unreviewed entries).

Sub-pathway: protoheme from protoporphyrin-IX
Step 1 of 1: protoporphyrin ferrochelatase (EC 4.98.1.1); coproporphyrin ferrochelatase (EC 4.99.1.9). Genes: hemH (PPGU16_26430, A0A7I8BLD0)
  heme b + 2 H(+) = protoporphyrin IX + Fe(2+) [RHEA:22584]
  Fe-coproporphyrin III + 2 H(+) = coproporphyrin III + Fe(2+) [RHEA:49572]

Not placed at a step:
Other members. Genes: PPGU16_23700 (A0A7I8BLI4)
